Lipoprotein biosynthesis (N-acyl transfer) in Roseicyclus elongatus DSM 19469

Class: Protein modification. Proteins placed by automatic annotation (unreviewed entries).

Member: apolipoprotein N-acyltransferase (EC 2.3.1.269). Genes: lnt (roselon_01641, W8SNC5)
  N-terminal S-1,2-diacyl-sn-glyceryl-L-cysteinyl-[lipoprotein] + a glycerophospholipid = N-acyl-S-1,2-diacyl-sn-glyceryl-L-cysteinyl-[lipoprotein] + a 2-acyl-sn-glycero-3-phospholipid + H(+) [RHEA:48228]
